Lipoprotein biosynthesis (diacylglyceryl transfer) in Dysgonomonas gadei ATCC BAA-286

Class: Protein modification. Proteins placed by automatic annotation (unreviewed entries).

Member: phosphatidylglycerol--prolipoprotein diacylglyceryl transferase (EC 2.5.1.145). Genes: lgt (HMPREF9455_02851, F5J0I4), lgt (HMPREF9455_03569, F5J2K2)
  L-cysteinyl-[prolipoprotein] + a 1,2-diacyl-sn-glycero-3-phospho-(1'-sn-glycerol) = an S-1,2-diacyl-sn-glyceryl-L-cysteinyl-[prolipoprotein] + sn-glycerol 1-phosphate + H(+) [RHEA:56712]
